Complex: Predicted complex ESCO2-FAM133B-IFI27L1-NONO and others
Organism: Homo sapiens
Complex Portal accession: CPX-15760

Components:
SFPQ (Splicing factor, proline- and glutamine-rich, UniProt P23246)
NONO (Non-POU domain-containing octamer-binding protein, UniProt Q15233)
ESCO2 (N-acetyltransferase ESCO2, UniProt Q56NI9)
FAM133B (Protein FAM133B, UniProt Q5BKY9)
PROSER1 (Proline and serine-rich protein 1, UniProt Q86XN7)
ZNF677 (Zinc finger protein 677, UniProt Q86XU0)
PSPC1 (Paraspeckle component 1, UniProt Q8WXF1)
IFI27L1 (Interferon alpha-inducible protein 27-like protein 1, UniProt Q96BM0)
ORC6 (Origin recognition complex subunit 6, UniProt Q9Y5N6)

hu.MAP: huMAP3_13443.1
Evidence: machine learning method evidence used in automatic assertion (ECO:0008004)